1,4-dihydroxy-2-naphthoate biosynthesis in Enemella dayhoffiae

Class: Quinol/quinone metabolism. Proteins placed by automatic annotation (unreviewed entries).

Sub-pathway: 1,4-dihydroxy-2-naphthoate from chorismate
Step 2 of 7: 2-succinyl-5-enolpyruvyl-6-hydroxy-3-cyclohexene-1-carboxylic-acid synthase (EC 2.2.1.9). Genes: menD (CGZ93_15305, A0A255GRM4)
  isochorismate + 2-oxoglutarate + H(+) = 5-enolpyruvoyl-6-hydroxy-2-succinyl-cyclohex-3-ene-1-carboxylate + CO2 [RHEA:25593]
Step 4 of 7: o-succinylbenzoate synthase (EC 4.2.1.113). Genes: menC (CGZ93_15300, A0A255GU84)
  (1R,6R)-6-hydroxy-2-succinyl-cyclohexa-2,4-diene-1-carboxylate = 2-succinylbenzoate + H2O [RHEA:10196]
Step 6 of 7: 1,4-dihydroxy-2-naphthoyl-CoA synthase (EC 4.1.3.36). Genes: menB (CGZ93_00300, A0A255HBM7)
  2-succinylbenzoyl-CoA + H(+) = 1,4-dihydroxy-2-naphthoyl-CoA + H2O [RHEA:26562]
